AMP biosynthesis via de novo pathway in Sphingobium wenxiniae

Class: Purine metabolism. Proteins placed by automatic annotation (unreviewed entries).

Sub-pathway: AMP from IMP
Step 1 of 2: adenylosuccinate synthase (EC 6.3.4.4). Genes: purA (ATN00_04960, A0A0S3EWF8), purA (IQ35_02072, A0A562KEP5)
  IMP + L-aspartate + GTP = N(6)-(1,2-dicarboxyethyl)-AMP + GDP + phosphate + 2 H(+) [RHEA:15753]
Step 2 of 2: adenylosuccinate lyase (EC 4.3.2.2). Genes: ATN00_16940 (A0A0S3F4X6), IQ35_01788 (A0A562KGZ1)
  (2S)-2-[5-amino-1-(5-phospho-beta-D-ribosyl)imidazole-4-carboxamido]succinate = 5-amino-1-(5-phospho-beta-D-ribosyl)imidazole-4-carboxamide + fumarate [RHEA:23920]
  N(6)-(1,2-dicarboxyethyl)-AMP = fumarate + AMP [RHEA:16853]
